L-histidine biosynthesis in Venturia effusa

Class: Amino-acid biosynthesis. Proteins placed by automatic annotation (unreviewed entries).

Sub-pathway: L-histidine from 5-phospho-alpha-D-ribose 1-diphosphate
Step 1 of 9: ATP phosphoribosyltransferase (EC 2.4.2.17). Genes: HIS1 (FKW77_000264, A0A517KVM3)
  1-(5-phospho-beta-D-ribosyl)-ATP + diphosphate = 5-phospho-alpha-D-ribose 1-diphosphate + ATP [RHEA:18473]
Step 3 of 9: phosphoribosyl-AMP cyclohydrolase (EC 3.5.4.19); phosphoribosyl-ATP diphosphatase (EC 3.6.1.31); histidinol dehydrogenase (EC 1.1.1.23). Genes: HIS3 (FKW77_007679, A0A517L5V5)
  1-(5-phospho-beta-D-ribosyl)-5'-AMP + H2O = 1-(5-phospho-beta-D-ribosyl)-5-[(5-phospho-beta-D-ribosylamino)methylideneamino]imidazole-4-carboxamide [RHEA:20049]
  1-(5-phospho-beta-D-ribosyl)-ATP + H2O = 1-(5-phospho-beta-D-ribosyl)-5'-AMP + diphosphate + H(+) [RHEA:22828]
  L-histidinol + 2 NAD(+) + H2O = L-histidine + 2 NADH + 3 H(+) [RHEA:20641]
Step 4 of 9: 1-(5-phosphoribosyl)-5-[(5-phosphoribosylamino)methylideneamino]imidazole-4-carboxamide isomerase (EC 5.3.1.16). Genes: HIS7 (FKW77_004283, A0A517L930)
  1-(5-phospho-beta-D-ribosyl)-5-[(5-phospho-beta-D-ribosylamino)methylideneamino]imidazole-4-carboxamide = 5-[(5-phospho-1-deoxy-D-ribulos-1-ylimino)methylamino]-1-(5-phospho-beta-D-ribosyl)imidazole-4-carboxamide [RHEA:15469]
Step 5 of 9: imidazole glycerol-phosphate synthase (EC 4.3.2.10); glutaminase (EC 3.5.1.2). Genes: FKW77_006643 (A0A517L7K7)
  5-[(5-phospho-1-deoxy-D-ribulos-1-ylimino)methylamino]-1-(5-phospho-beta-D-ribosyl)imidazole-4-carboxamide + L-glutamine = D-erythro-1-(imidazol-4-yl)glycerol 3-phosphate + 5-amino-1-(5-phospho-beta-D-ribosyl)imidazole-4-carboxamide + L-glutamate + H(+) [RHEA:24793]
  L-glutamine + H2O = L-glutamate + NH4(+) [RHEA:15889]
Step 6 of 9: imidazoleglycerol-phosphate dehydratase (EC 4.2.1.19). Genes: FKW77_000159 (A0A517L2H4)
  D-erythro-1-(imidazol-4-yl)glycerol 3-phosphate = 3-(imidazol-4-yl)-2-oxopropyl phosphate + H2O [RHEA:11040]
Step 8 of 9: histidinol-phosphatase (EC 3.1.3.15). Genes: FKW77_010306 (A0A517L2D1)
  L-histidinol phosphate + H2O = L-histidinol + phosphate [RHEA:14465]
